EMBL GEMs Mycoplasma bovis PG45: Glycolysis / Gluconeogenesis
Organism: Mycoplasma bovis PG45
19 reactions and 17 genes.
The model file names no subsystems; reactions are grouped by the subsystem or pathway that their identifiers have in BiGG, VMH, KEGG or MetaCyc, so a group may be only a fragment of its pathway.

1. Alcohol dehydrogenase (ethanol, NADP), EC 1.1.1.1, 1.1.1.184, 1.1.1.2
   Ethanol + NADP+ <-> Acetaldehyde + H+ + NADPH  (cytosol)
   Genes: WP_038582866.1

2. Enolase, EC 4.2.1.11
   D-Glycerate 2-phosphate <-> H2O + Phosphoenolpyruvate  (cytosol)
   Genes: eno

3. Pyruvate kinase, EC 2.7.1.40
   ADP + H+ + Phosphoenolpyruvate -> ATP + Pyruvate  (cytosol)
   Genes: pyk

4. L-lactate dehydrogenase, EC 1.1.1.27
   L-Lactate + NAD+ <-> H+ + NADH + Pyruvate  (cytosol)
   Genes: MBOVPG45_RS01630

5. Pyruvate dehydrogenase, EC 2.3.1.12
   CoA + NAD+ + Pyruvate -> Acetyl-CoA + CO2 + NADH  (cytosol)
   Genes: (lpdA and MBOVPG45_RS00515 and MBOVPG45_RS00525) or (lpdA and MBOVPG45_RS00510 and MBOVPG45_RS00515 and MBOVPG45_RS00525)

6. Glucose-1-phosphatase, EC 3.1.3.10
   D-Glucose 1-phosphate + H2O -> D-Glucose + Phosphate  (periplasm)
   Genes: WP_041309112.1

7. Glucose 6 phosphate isomerase, EC 5.3.1.9
   Beta D glucose 6 phosphate <-> D-Fructose 6-phosphate  (cytosol)

8. Phosphofructokinase, EC 2.7.1.11
   ATP + D-Fructose 6-phosphate -> ADP + D-Fructose 1,6-bisphosphate + H+  (cytosol)

9. Fructose-bisphosphate aldolase, EC 4.1.2.13
   D-Fructose 1,6-bisphosphate <-> Dihydroxyacetone phosphate + Glyceraldehyde 3-phosphate  (cytosol)
   Genes: fba

10. Triose-phosphate isomerase, EC 5.3.1.1
   Dihydroxyacetone phosphate <-> Glyceraldehyde 3-phosphate  (cytosol)
   Genes: tpiA

11. Glyceraldehyde-3-phosphate dehydrogenase, EC 1.2.1.59
   Glyceraldehyde 3-phosphate + NAD+ + Phosphate <-> 3-Phospho-D-glyceroyl phosphate + H+ + NADH  (cytosol)
   Genes: gap

12. Phosphoglycerate kinase, EC 2.7.2.3
   3-Phospho-D-glycerate + ATP <-> 3-Phospho-D-glyceroyl phosphate + ADP  (cytosol)
   Genes: tpiA or MBOVPG45_RS01105

13. Glucose-6-phosphate isomerase, EC 5.3.1.9
   D-Glucose 6-phosphate <-> D-Fructose 6-phosphate  (cytosol)
   Genes: MBOVPG45_RS02030

14. Glucose-6-phosphate phosphatase, EC 3.1.3.9
   D-Glucose 6-phosphate + H2O -> D-Glucose + Phosphate  (cytosol)
   Genes: MBOVPG45_RS03910

15. Phosphoglycerate mutase, EC 5.4.2.12
   D-Glycerate 2-phosphate <-> 3-Phospho-D-glycerate  (cytosol)
   Genes: gpmI

16. Glucose-1-phosphatase, EC 3.1.3.10
   D-Glucose 1-phosphate + H2O -> D-Glucose + Phosphate  (cytosol)
   Genes: WP_041309112.1

17. Glycogen phosphorylase
   Glycogen + Phosphate -> D-Glucose 1-phosphate  (cytosol)

18. Glucose-1-phosphate adenylyltransferase, EC 2.7.7.27
   ATP + D-Glucose 1-phosphate + H+ -> ADPglucose + Diphosphate  (cytosol)
   Genes: MBOVPG45_RS01790

19. Glycogen synthase (ADPGlc), EC 2.4.1.21
   ADPglucose -> ADP + Glycogen + H+  (cytosol)

Genes: WP_038582866.1, eno, fba, WP_041309112.1, MBOVPG45_RS03910, gap, MBOVPG45_RS01790, MBOVPG45_RS01630, lpdA, MBOVPG45_RS00515, MBOVPG45_RS00525, MBOVPG45_RS00510, MBOVPG45_RS02030, tpiA, MBOVPG45_RS01105, gpmI, pyk